Organism: Homo sapiens
Evidence: text mining, prediction, high-throughput screens or automatic expansion of pathway diagrams; not curated as such by hand

Text-mined or predicted regulation:
1. KLRK1 (NKG2-D type II integral membrane protein) acts on [this gene product] [REACH, Sparser; PMID 22786724, 30984204]
2. CD226 (CD226 antigen) acts on [this gene product] [REACH; PMID 20189481]
3. CD244 (Natural killer cell receptor 2B4) acts on [this gene product] [REACH, Sparser; PMID 22786724]
4. DUOX1 (Dual oxidase 1) acts on [this gene product] [REACH; PMID 20682913]
5. FN1 (Fibronectin) acts on [this gene product] [REACH; PMID 22043008]
6. MFSD11 (UNC93-like protein MFSD11) acts on [this gene product] [REACH; PMID 19266022]
7. KLF2 (Krueppel-like factor 2) induces transcription of [this gene product] [ExTRI, FANTOM4, DoRothEA confidence D; PMID 11750135]
8. MYB (Transcriptional activator Myb) induces transcription of [this gene product] [ExTRI, RegNetwork, TRED, DoRothEA confidence D; PMID 22253833]
9. MYC (Myc proto-oncogene protein) induces transcription of [this gene product] [GEREDB; PMID 15782131]
10. NFKB1 complex induces transcription of [this gene product] [ExTRI; PMID 10713703]
11. NFKB1+NFKB2 complex induces transcription of [this gene product] [ExTRI; PMID 10713703]
12. NFKB1+REL complex induces transcription of [this gene product] [ExTRI; PMID 10713703]
13. NFKB1+RELA complex induces transcription of [this gene product] [ExTRI; PMID 10713703]
14. NFKB1+RELB complex induces transcription of [this gene product] [ExTRI; PMID 10713703]
15. NFKB2 complex induces transcription of [this gene product] [ExTRI; PMID 10713703]
16. NFKB2+REL complex induces transcription of [this gene product] [ExTRI; PMID 10713703]
17. NFKB2+RELA complex induces transcription of [this gene product] [ExTRI; PMID 10713703]
18. NFKB2+RELB complex induces transcription of [this gene product] [ExTRI; PMID 10713703]
19. REL complex induces transcription of [this gene product] [ExTRI; PMID 10713703]
20. RELA complex induces transcription of [this gene product] [ExTRI; PMID 10713703]
21. RELA+RELB complex induces transcription of [this gene product] [ExTRI; PMID 10713703]
22. RELB complex induces transcription of [this gene product] [ExTRI; PMID 10713703]
23. REL+RELA complex induces transcription of [this gene product] [ExTRI; PMID 10713703]
24. REL+RELB complex induces transcription of [this gene product] [ExTRI; PMID 10713703]
25. Transcription factors without a cited paper, each regulates transcription of [this gene product]: CEBPA, CTCF, EGR1, ETS1, FOS, MITF, STAT1, TAL1, VDR, ZNF263 [PAZAR, DoRothEA confidence D]; ELK1, JUN [RegNetwork, TRED, DoRothEA confidence D]; EP300 [ENCODE-distal]; FLI1 [HOCOMOCO, ReMap, DoRothEA confidence C]; HINFP, NR4A1 [ReMap, DoRothEA confidence D]; LYL1 [ARACNe-GTEx, ReMap, DoRothEA confidence C]; RUNX1 [ARACNe-GTEx, PAZAR, DoRothEA confidence D]; USF1 [JASPAR, ReMap, DoRothEA confidence C]; ZEB1 [ENCODE-proximal]
26. Phosphorylation at Tyr142 by FYN [NCI-PID, Reactome; PMID 15933714, 9438848, 9822663]; PTPN11 [NCI-PID; PMID 15933714, 9438848, 9822663]; EGFR [Li2012]; SRC [Li2012]
27. Phosphorylation at Tyr160 by FYN [NCI-PID, Reactome; PMID 15933714, 9438848, 9822663]; PTPN11 [NCI-PID; PMID 15933714, 9438848, 9822663]; CD244 [REACH, Sparser; PMID 22786724]; KLRK1 [REACH, Sparser; PMID 22786724]; FN1 [REACH; PMID 22043008]; CD226 [REACH; PMID 20189481]; EGFR [Li2012]; SRC [Li2012]
28. Phosphorylation at Tyr174 by FYN [NCI-PID, Reactome; PMID 15933714, 9438848, 9822663]; PTPN11 [NCI-PID; PMID 15933714, 9438848, 9822663]; KLRK1 [REACH; PMID 22786724, 30984204]; CXCL12 [BEL-Large-Corpus; PMID 19696767]; MFSD11 [REACH; PMID 19266022]; CD244 [REACH; PMID 22786724]; SYK [REACH; PMID 19179667]; DUOX1 [REACH; PMID 20682913]; ZAP70 [REACH; PMID 23758320]; EGFR [Li2012]; SRC [Li2012]
29. Phosphorylation at Tyr192 by ZAP70 [RLIMS-P; PMID 23758320]

Target: VAV1
Identifier: P15498
Protein name: Proto-oncogene vav